Growth Retardation, Developmental Delay, Coarse Facies, and Early Death
Mus musculus, Rat Genome Database disease ontology annotations

Identifier: DOID:9003081
Synonyms: GDFD; GROWTH RETARDATION, DEVELOPMENTAL DELAY, AND FACIAL DYSMORPHISM; LETHAL POLYMALFORMATIVE SYNDROME, BOISSEL TYPE
Parent terms: is a Failure to Thrive; is a Facies; is a Multiple Abnormalities; is a Dwarfism; is a Developmental Disabilities
Evidence codes: ISO sequence orthology

Genes annotated directly (1):
- Fto (FTO alpha-ketoglutarate dependent dioxygenase): ISO from CTD; ISO from ClinVar PMID:19833892 | susceptibility, ISO from OMIM
